One subsystem of AGORA2 Bacteroides salyersiae CL02T12C01, a genome-scale metabolic model of Bacteroides salyersiae CL02T12C01, version 2.01: 30 reactions and 20 genes.

1. 3-deoxy-D-manno-octulosonic-acid 8-phosphate synthease, reversible, EC 2.5.1.55
   D-Arabinose 5-phosphate + Water + Phosphoenolpyruvate <=> 3-Deoxy-D-manno-octulosonate 8-phosphate + hydrogenphosphate  (cytosol)
   Genes: HMPREF1071_RS02030
   MetaNetX MNXR3176

2. 3-deoxy-manno-octulosonate-8-phosphatase, EC 3.1.3.45
   Water + 3-Deoxy-D-manno-octulosonate 8-phosphate => 3-Deoxy-D-manno-2-octulosonate + hydrogenphosphate  (cytosol)
   Genes: HMPREF1071_RS17205 or RB604_RS19490 [WP_005929813.1]
   MetaNetX MNXR3175

3. 3-deoxy-manno-octulosonate cytidylyltransferase, EC 2.7.7.38
   CTP + 3-Deoxy-D-manno-2-octulosonate => CMP-3-deoxy-D-manno-octulosonate + Diphosphate  (cytosol)
   Genes: (HMPREF1071_RS14535 or WP_007480904.1) or (RB604_RS08050 [WP_007478731.1] or HMPREF1071_RS03385)
   MetaNetX MNXR69298

4. 3-deoxy-D-manno-octulosonic acid transferase, EC 2.4.99.13
   CMP-3-deoxy-D-manno-octulosonate + KDO-lipid IV(A) <=> CMP + proton + KDO(2)-lipid IV(A)  (cytosol)
   Genes: HMPREF1071_RS10505
   MetaNetX MNXR3620

5. Endotoxin Synthesis (lauroyl transferase), EC 2.3.1.-
   Dodecanoyl-ACP (n-C12:0ACP) + KDO(2)-lipid IV(A) => acyl carrier protein + KDO(2)-lipid IV(A) with laurate  (cytosol)
   Genes: HMPREF1071_RS07220 or HMPREF1071_RS04110 or HMPREF1071_RS07480
   MetaNetX MNXR37169

6. Endotoxin Synthesis (myristoyl transferase), EC 2.3.1.-
   KDO(2)-lipid IV(A) with laurate + Myristoyl-ACP (n-C14:0ACP) => acyl carrier protein + KDO(2)-lipid (A)  (cytosol)
   MetaNetX MNXR26675

7. heptosyltransferase I (LPS core synthesis), EC 2.4.1.-
   ADP-L-glycero-D-manno-heptose + KDO(2)-lipid (A) => ADP + proton + heptosyl-kdo2-lipidA  (cytosol)
   MetaNetX MNXR2941

8. heptosyltransferase II (LPS core synthesis), EC 2.4.1.-
   ADP-L-glycero-D-manno-heptose + heptosyl-kdo2-lipidA => ADP + proton + heptosyl-heptosyl-kdo2-lipidA  (cytosol)
   MetaNetX MNXR2942

9. LPS heptose kinase I (LPS core synthesis), EC 2.7.1.166
   ATP + heptosyl-heptosyl-kdo2-lipidA => ADP + proton + phospho-heptosyl-heptosyl-kdo2-lipidA  (cytosol)
   MetaNetX MNXR69227

10. heptosyltransferase III (LPS core synthesis), EC 2.4.1.-
   ADP-L-glycero-D-manno-heptose + phospho-heptosyl-heptosyl-kdo2-lipidA => ADP + proton + heptosyl-phospho-heptosyl-heptosyl-kdo2-lipidA  (cytosol)
   MetaNetX MNXR83108

11. LPS heptose kinase II (LPS core synthesis), EC 2.7.1.167
   ATP + heptosyl-phospho-heptosyl-heptosyl-kdo2-lipidA => ADP + proton + phospho-heptosyl-phospho-heptosyl-heptosyl-kdo2-lipidA  (cytosol)
   MetaNetX MNXR69228

12. 3-deoxy-D-manno-octulosonic acid transferase III (LPS core biosynthesis), EC 2.4.99.12
   CMP-3-deoxy-D-manno-octulosonate + phospho-heptosyl-phospho-heptosyl-heptosyl-kdo2-lipidA => CMP + proton + kdo-phospho-heptosyl-phospho-heptosyl-heptosyl-kdo2-lipidA  (cytosol)
   MetaNetX MNXR69478

13. rhamnosyltransferase I (LPS core biosynthesis), EC 2.4.1.-
   dTDP-L-rhamnose + kdo-phospho-heptosyl-phospho-heptosyl-heptosyl-kdo2-lipidA => dTDP + proton + inner core oligosaccharide lipid A (E coli)  (cytosol)
   MetaNetX MNXR94267

14. glucosyltransferase I (LPS core synthesis), EC 2.4.1.-
   inner core oligosaccharide lipid A (E coli) + UDPglucose => glucosyl-inner core oligosaccharide lipid A + proton + UDP  (cytosol)
   MetaNetX MNXR94192

15. galactosyltransferase I (LPS core synthesis), EC 2.4.1.-
   glucosyl-inner core oligosaccharide lipid A + UDPglucose => galactosyl-glucosyl-inner core oligosaccharide lipid A + proton + UDP  (cytosol)
   MetaNetX MNXR69104

16. glucosyltransferase II (LPS core synthesis), EC 2.4.1.-
   galactosyl-glucosyl-inner core oligosaccharide lipid A + UDPglucose => glucosyl-galactosyl-glucosyl-inner core oligosaccharide lipid A + proton + UDP  (cytosol)
   MetaNetX MNXR69158

17. glucosyltransferase III (LPS core synthesis), EC 2.4.1.-
   glucosyl-galactosyl-glucosyl-inner core oligosaccharide lipid A + UDPglucose => glucosyl-glucosyl-galactosyl-glucosyl-inner core oligosaccharide lipid A + proton + UDP  (cytosol)
   MetaNetX MNXR69159

18. heptosyltransferase IV (LPS core synthesis), EC 2.4.1.56
   ADP-L-glycero-D-manno-heptose + glucosyl-glucosyl-galactosyl-glucosyl-inner core oligosaccharide lipid A => ADP + core oligosaccharide lipid A + proton  (cytosol)
   MetaNetX MNXR83109

19. 3-deoxy-D-manno-octulosonic acid transferase, EC 2.4.99.12
   CMP-3-deoxy-D-manno-octulosonate + 2,3,23-Tetrakis(beta-hydroxymyristoyl)-D-glucosaminyl-1,6-beta-D-glucosamine 1,4-bisphosphate => CMP + proton + KDO-lipid IV(A)  (cytosol)
   Genes: HMPREF1071_RS10505
   MetaNetX MNXR3619

20. sedoheptulose 7-phosphate isomerase (reversible), EC 5.3.1.-
   Sedoheptulose 7-phosphate <=> D-Glycero-D-manno-heptose 7-phosphate  (cytosol)
   MetaNetX MNXR19002

21. D-glycero-D-manno-heptose 7-phosphate kinase, EC 2.7.1.167, 2.7.7.70
   ATP + D-Glycero-D-manno-heptose 7-phosphate => ADP + D-Glycero-D-manno-heptose 1,7-bisphosphate + proton  (cytosol)
   MetaNetX MNXR58824

22. D-glycero-D-manno-heptose 1,7-bisphosphate phosphatase, EC 3.1.3.82, 3.1.3.83
   D-Glycero-D-manno-heptose 1,7-bisphosphate + Water => D-Glycero-D-manno-heptose 1-phosphate + hydrogenphosphate  (cytosol)
   MetaNetX MNXR2786

23. D-glycero-D-manno-hepose 1-phosphate adenyltransferase, EC 2.7.1.167, 2.7.7.70
   ATP + D-Glycero-D-manno-heptose 1-phosphate + proton => ADP-D-glycero-D-manno-heptose + Diphosphate  (cytosol)
   MetaNetX MNXR74523

24. ADP-D-glycero-D-manno-heptose epimerase, EC 5.1.3.20
   ADP-D-glycero-D-manno-heptose => ADP-L-glycero-D-manno-heptose  (cytosol)
   MetaNetX MNXR74422

25. dTDP-4-dehydrorhamnose reductase, reversible, EC 1.1.1.133
   dTDP-4-dehydro-6-deoxy-L-mannose(2-) + proton + Nicotinamide adenine dinucleotide phosphate - reduced <=> dTDP-L-rhamnose + Nicotinamide adenine dinucleotide phosphate  (cytosol)
   Genes: (HMPREF1071_RS17010 or HMPREF1071_RS14485) or (HMPREF1071_RS17010 or HMPREF1071_RS14485)
   MetaNetX MNXR69950

26. UDP-3-O-acetylglucosamine deacetylase, EC 3.5.1.108
   Water + UDP-3-O-(3-hydroxytetradecanoyl)-N-acetylglucosamine => Acetate + UDP-3-O-(3-hydroxytetradecanoyl)-D-glucosamine  (cytosol)
   Genes: RB604_RS08890 [WP_005925347.1]
   MetaNetX MNXR56025

27. UDP-3-O-(3-hydroxymyristoyl)glucosamine acyltransferase, EC 2.3.1.191
   (R)-3-Hydroxytetradecanoyl-[acyl-carrier protein] + UDP-3-O-(3-hydroxytetradecanoyl)-D-glucosamine => acyl carrier protein + proton + UDP-2,3-bis(3-hydroxytetradecanoyl)glucosamine  (cytosol)
   Genes: HMPREF1071_RS02545
   MetaNetX MNXR38093

28. Lipid A disaccaride synthase, EC 2.4.1.182
   2,3-Bis(3-hydroxytetradecanoyl)-beta-D-glucosaminyl 1-phosphate + UDP-2,3-bis(3-hydroxytetradecanoyl)glucosamine => proton + Lipid A Disaccharide + UDP  (cytosol)
   Genes: HMPREF1071_RS03395 or lpxB [WP_007478732.1]
   MetaNetX MNXR55674

29. Tetraacyldisaccharide 4kinase, EC 2.7.1.130
   ATP + Lipid A Disaccharide => ADP + proton + 2,3,23-Tetrakis(beta-hydroxymyristoyl)-D-glucosaminyl-1,6-beta-D-glucosamine 1,4-bisphosphate  (cytosol)
   Genes: HMPREF1071_RS21860 or WP_007482466.1
   MetaNetX MNXR5010

30. UDP-sugar hydrolase, EC 3.6.1.45
   Water + UDP-2,3-bis(3-hydroxytetradecanoyl)glucosamine => 2 proton + 2,3-Bis(3-hydroxytetradecanoyl)-beta-D-glucosaminyl 1-phosphate + UMP  (cytosol)
   Genes: HMPREF1071_RS05760
   MetaNetX MNXR5314

Subsystem: Lipopolysaccharide biosynthesis